# Starch and sucrose metabolism - Mucinivorans hirudinis
KEGG pathway rbc00500
Organism: Mucinivorans hirudinis (Prokaryotes > Bacteria > Bacteroidota > Mucinivorans)
Projected from a reference pathway through KEGG orthologs, so not all of it need apply to this organism.
Class: Metabolism > Carbohydrate metabolism

## Glycogen biosynthesis, glucose-1P => glycogen/starch (module M00854, partly present)
1. D-Glucose 1-phosphate => UDP-glucose. Reaction R00289. No gene is listed for this step.
2. UDP-glucose => Amylose. UDP-glucose + Amylose <=> UDP + Amylose (R00292, EC 2.4.1.11). Catalysed by glycogen phosphorylase/synthase: BN938_1113.
3. From the substrate of step 1: D-Glucose 1-phosphate => ADP-glucose. Reaction R00948. No gene is listed for this step.
4. ADP-glucose => Amylose. ADP-glucose + Amylose <=> ADP + Amylose (R02421, EC 2.4.1.21). Catalysed by starch synthase: BN938_1920.
5. Amylose <=> Starch (R02110, EC 2.4.1.18). Catalysed by 1,4-alpha-glucan branching enzyme: BN938_2751.

## Glycogen degradation, glycogen => glucose-6P (module M00855, partly present)
1. Starch => D-Glucose 1-phosphate. Starch + Orthophosphate <=> Amylose + D-Glucose 1-phosphate (R02111, EC 2.4.1.1). Catalysed by 4-alpha-glucanotransferase: BN938_3020; glycogen phosphorylase/synthase: BN938_1113.
2. D-Glucose 1-phosphate <=> D-Glucose 6-phosphate (R08639, EC 5.4.2.2). Catalysed by phosphoglucomutase: BN938_3060.

## Further reactions
- D-Glucose => D-Glucose 6-phosphate. ATP + D-Glucose <=> ADP + D-Glucose 6-phosphate (R00299, EC 2.7.1.1, 2.7.1.2). Catalysed by hexokinase: BN938_0267; glucokinase: BN938_2136.
- D-Glucose 6-phosphate <=> D-Fructose 6-phosphate (R00771, EC 5.3.1.9). Catalysed by glucose-6-phosphate isomerase: BN938_1544.
- Starch <=> Dextrin + Maltose (R02112, EC 3.2.1.1). Catalysed by alpha-amylase: BN938_2063; alpha-amylase: BN938_2200.
- Maltose => D-Glucose + Amylose. Amylose + n D-Glucose <=> n Maltose (R05196, EC 2.4.1.25). Catalysed by 4-alpha-glucanotransferase: BN938_3020.
- Maltodextrin => Maltose. Maltodextrin + H2O <=> Maltose (R11262, EC 3.2.1.1). Catalysed by alpha-amylase: BN938_2063; alpha-amylase: BN938_2200.
- D-Fructose => D-Fructose 6-phosphate. ATP + D-Fructose <=> ADP + D-Fructose 6-phosphate (R00760, EC 2.7.1.1). Catalysed by hexokinase: BN938_0267.
